L-methionine biosynthesis via de novo pathway in Cellvibrio mixtus

Class: Amino-acid biosynthesis. Proteins placed by automatic annotation (unreviewed entries).

Sub-pathway: L-homoserine from L-aspartate
Step 1 of 3: aspartate kinase (EC 2.7.2.4). Genes: CBP51_14840 (A0A266Q3M8)
  L-aspartate + ATP = 4-phospho-L-aspartate + ADP [RHEA:23776]
Step 2 of 3: aspartate-semialdehyde dehydrogenase (EC 1.2.1.11). Genes: asd (CBP51_01620, A0A266Q7B3)
  L-aspartate 4-semialdehyde + phosphate + NADP(+) = 4-phospho-L-aspartate + NADPH + H(+) [RHEA:24284]
Step 3 of 3: homoserine dehydrogenase (EC 1.1.1.3). Genes: CBP51_02545 (A0A266Q7S2)
  L-homoserine + NAD(+) = L-aspartate 4-semialdehyde + NADH + H(+) [RHEA:15757]

Sub-pathway: O-succinyl-L-homoserine from L-homoserine
Step 1 of 1: homoserine O-succinyltransferase (EC 2.3.1.46). Genes: metXS (CBP51_11775, A0A266QCK3)
  L-homoserine + succinyl-CoA = O-succinyl-L-homoserine + CoA [RHEA:22008]

Sub-pathway: L-homocysteine from O-succinyl-L-homoserine
Step 1 of 1. Genes: metZ (CBP51_01560, A0A266Q8R5)
  O-succinyl-L-homoserine + hydrogen sulfide = L-homocysteine + succinate [RHEA:27826]

Sub-pathway: L-methionine from L-homocysteine (MetE route)
Step 1 of 1: 5-methyltetrahydropteroyltriglutamate--homocysteine S-methyltransferase (EC 2.1.1.14). Genes: metE (CBP51_01130, A0A266Q7S5)
  5-methyltetrahydropteroyltri-L-glutamate + L-homocysteine = tetrahydropteroyltri-L-glutamate + L-methionine [RHEA:21196]

Sub-pathway: L-methionine from L-homocysteine (MetH route)
Step 1 of 1: methionine synthase (EC 2.1.1.13). Genes: CBP51_02725 (A0A266Q7V0)
  (6S)-5-methyl-5,6,7,8-tetrahydrofolate + L-homocysteine = (6S)-5,6,7,8-tetrahydrofolate + L-methionine [RHEA:11172]
